Organism: Setaria italica
Source: PlantRegMap
Method: promoter scan with the factor's binding motif, no further support

Genes with the motif in their promoter (657):
Seita.1G003600, Seita.1G005800, Seita.1G011800, Seita.1G012100, Seita.1G012900, Seita.1G029500, Seita.1G030800, Seita.1G032800, Seita.1G034000, Seita.1G039200, Seita.1G043500, Seita.1G043900, Seita.1G050300, Seita.1G052100, Seita.1G054400, Seita.1G059400, Seita.1G061300, Seita.1G066100, Seita.1G074000, Seita.1G083600, Seita.1G091700, Seita.1G095500, Seita.1G109100, Seita.1G109500, Seita.1G109600,
Seita.1G113000, Seita.1G119600, Seita.1G132800, Seita.1G135700, Seita.1G147800, Seita.1G159400, Seita.1G163900, Seita.1G164200, Seita.1G164500, Seita.1G165400, Seita.1G179000, Seita.1G181200, Seita.1G181300, Seita.1G182400, Seita.1G192300, Seita.1G193500, Seita.1G195000, Seita.1G195800, Seita.1G196100, Seita.1G199000, Seita.1G199100, Seita.1G207400, Seita.1G209000, Seita.1G210200, Seita.1G228300,
Seita.1G237300, Seita.1G249100, Seita.1G249300, Seita.1G249400, Seita.1G250100, Seita.1G260100, Seita.1G271200, Seita.1G276200, Seita.1G289000, Seita.1G294900, Seita.1G300200, Seita.1G307400, Seita.1G307500, Seita.1G317500, Seita.1G325100, Seita.1G330900, Seita.1G331100, Seita.1G334500, Seita.1G338800, Seita.1G345600, Seita.1G351300, Seita.1G362600, Seita.1G364400, Seita.1G368700, Seita.1G371600,
Seita.1G372200, Seita.1G373800, Seita.1G376600, Seita.1G378800, Seita.1G378900, Seita.2G002700, Seita.2G005900, Seita.2G037200, Seita.2G043800, Seita.2G044500, Seita.2G045100, Seita.2G045200, Seita.2G051200, Seita.2G057800, Seita.2G060800, Seita.2G066500, Seita.2G066800, Seita.2G077100, Seita.2G078100, Seita.2G080900, Seita.2G089100, Seita.2G097600, Seita.2G101400, Seita.2G110200, Seita.2G113500,
Seita.2G118400, Seita.2G124200, Seita.2G129200, Seita.2G138400, Seita.2G143800, Seita.2G152600, Seita.2G152800, Seita.2G157600, Seita.2G173400, Seita.2G174900, Seita.2G186400, Seita.2G186500, Seita.2G188000, Seita.2G203000, Seita.2G215300, Seita.2G215500, Seita.2G217100, Seita.2G217700, Seita.2G217900, Seita.2G221700, Seita.2G222200, Seita.2G223300, Seita.2G236900, Seita.2G240800, Seita.2G240900,
Seita.2G244900, Seita.2G249300, Seita.2G249400, Seita.2G252900, Seita.2G258300, Seita.2G263200, Seita.2G263800, Seita.2G274800, Seita.2G287200, Seita.2G303400, Seita.2G305400, Seita.2G312600, Seita.2G314200, Seita.2G319200, Seita.2G321500, Seita.2G321700, Seita.2G329800, Seita.2G331200, Seita.2G331300, Seita.2G343700, Seita.2G344000, Seita.2G348400, Seita.2G354300, Seita.2G355000, Seita.2G358600,
Seita.2G360100, Seita.2G367000, Seita.2G373900, Seita.2G380400, Seita.2G381700, Seita.2G387000, Seita.2G389400, Seita.2G389900, Seita.2G395100, Seita.2G398400, Seita.2G398600, Seita.2G421300, Seita.2G421400, Seita.2G427100, Seita.2G432900, Seita.2G436200, Seita.2G439600, Seita.2G439700, Seita.2G439800, Seita.2G440200, Seita.2G444000, Seita.3G011800, Seita.3G021700, Seita.3G022000, Seita.3G036300,
Seita.3G043000, Seita.3G043500, Seita.3G045400, Seita.3G050100, Seita.3G050900, Seita.3G051500, Seita.3G053400, Seita.3G053600, Seita.3G057700, Seita.3G060900, Seita.3G061200, Seita.3G062800, Seita.3G074500, Seita.3G082200, Seita.3G098500, Seita.3G105500, Seita.3G105600, Seita.3G108300, Seita.3G108400, Seita.3G109300, Seita.3G110800, Seita.3G111000, Seita.3G112300, Seita.3G117900, Seita.3G119200,
Seita.3G123100, Seita.3G136800, Seita.3G142900, Seita.3G151000, Seita.3G153400, Seita.3G154900, Seita.3G156600, Seita.3G156700, Seita.3G164400, Seita.3G184200, Seita.3G185800, Seita.3G191800, Seita.3G207800, Seita.3G211900, Seita.3G213100, Seita.3G213200, Seita.3G213500, Seita.3G216500, Seita.3G227400, Seita.3G227600, Seita.3G232800, Seita.3G233900, Seita.3G240900, Seita.3G243500, Seita.3G246000,
Seita.3G247900, Seita.3G251600, Seita.3G268200, Seita.3G272000, Seita.3G281000, Seita.3G284700, Seita.3G302400, Seita.3G309600, Seita.3G315900, Seita.3G319000, Seita.3G322400, Seita.3G322500, Seita.3G325000, Seita.3G330300, Seita.3G332500, Seita.3G335900, Seita.3G337900, Seita.3G339200, Seita.3G340700, Seita.3G347100, Seita.3G351600, Seita.3G353100, Seita.3G355700, Seita.3G357400, Seita.3G357800,
Seita.3G357900, Seita.3G360400, Seita.3G360500, Seita.3G366000, Seita.3G369900, Seita.3G370600, Seita.3G370900, Seita.3G375800, Seita.3G379000, Seita.3G380800, Seita.3G386000, Seita.3G388100, Seita.3G388200, Seita.3G393300, Seita.3G397200, Seita.3G403000, Seita.3G405400, Seita.4G001100, Seita.4G001800, Seita.4G003100, Seita.4G003600, Seita.4G004700, Seita.4G009300, Seita.4G011600, Seita.4G012100,
Seita.4G012200, Seita.4G026200, Seita.4G026500, Seita.4G027700, Seita.4G031300, Seita.4G035100, Seita.4G038700, Seita.4G040200, Seita.4G046500, Seita.4G054700, Seita.4G064000, Seita.4G072200, Seita.4G082700, Seita.4G083200, Seita.4G089200, Seita.4G120100, Seita.4G136600, Seita.4G139500, Seita.4G139600, Seita.4G139900, Seita.4G142500, Seita.4G145600, Seita.4G147000, Seita.4G148000, Seita.4G157500,
Seita.4G177400, Seita.4G179900, Seita.4G185600, Seita.4G191000, Seita.4G197200, Seita.4G212700, Seita.4G221600, Seita.4G227200, Seita.4G233500, Seita.4G234100, Seita.4G242500, Seita.4G242600, Seita.4G243100, Seita.4G267700, Seita.4G271100, Seita.4G273600, Seita.4G282100, Seita.5G007800, Seita.5G011400, Seita.5G021800, Seita.5G026700, Seita.5G032200, Seita.5G033300, Seita.5G038300, Seita.5G041700,
Seita.5G043300, Seita.5G044500, Seita.5G046200, Seita.5G081000, Seita.5G083200, Seita.5G083800, Seita.5G088900, Seita.5G096000, Seita.5G097800, Seita.5G100000, Seita.5G100100, Seita.5G109100, Seita.5G110700, Seita.5G111900, Seita.5G113000, Seita.5G115500, Seita.5G123900, Seita.5G126200, Seita.5G127900, Seita.5G129500, Seita.5G132400, Seita.5G139400, Seita.5G139500, Seita.5G140200, Seita.5G150200,
Seita.5G153200, Seita.5G170400, Seita.5G187300, Seita.5G190900, Seita.5G198200, Seita.5G200400, Seita.5G202100, Seita.5G202700, Seita.5G204600, Seita.5G219100, Seita.5G222100, Seita.5G229500, Seita.5G232500, Seita.5G257300, Seita.5G257500, Seita.5G266100, Seita.5G296800, Seita.5G309400, Seita.5G322600, Seita.5G338400, Seita.5G353000, Seita.5G359900, Seita.5G361200, Seita.5G363400, Seita.5G370800,
Seita.5G373200, Seita.5G395500, Seita.5G398900, Seita.5G400600, Seita.5G402400, Seita.5G405200, Seita.5G413300, Seita.5G415900, Seita.5G419900, Seita.5G428500, Seita.5G460500, Seita.5G464300, Seita.5G465400, Seita.5G469300, Seita.6G001200, Seita.6G005800, Seita.6G007300, Seita.6G010900, Seita.6G013800, Seita.6G019300, Seita.6G023200, Seita.6G023700, Seita.6G024700, Seita.6G025300, Seita.6G026600,
Seita.6G029400, Seita.6G049400, Seita.6G060500, Seita.6G065600, Seita.6G072900, Seita.6G076300, Seita.6G090800, Seita.6G101500, Seita.6G109200, Seita.6G110600, Seita.6G117000, Seita.6G125500, Seita.6G127700, Seita.6G137600, Seita.6G143100, Seita.6G151300, Seita.6G155800, Seita.6G156600, Seita.6G156700, Seita.6G158100, Seita.6G176800, Seita.6G181400, Seita.6G181700, Seita.6G192200, Seita.6G192900,
Seita.6G208700, Seita.6G211200, Seita.6G215000, Seita.6G221400, Seita.6G231300, Seita.6G233300, Seita.6G235200, Seita.6G236100, Seita.6G240000, Seita.6G240600, Seita.6G251100, Seita.6G253400, Seita.7G003900, Seita.7G017700, Seita.7G020200, Seita.7G028500, Seita.7G032400, Seita.7G043000, Seita.7G045300, Seita.7G058500, Seita.7G063700, Seita.7G075600, Seita.7G076300, Seita.7G081500, Seita.7G090100,
Seita.7G097100, Seita.7G100300, Seita.7G103800, Seita.7G106100, Seita.7G108500, Seita.7G108700, Seita.7G117100, Seita.7G126000, Seita.7G126300, Seita.7G137000, Seita.7G141900, Seita.7G144200, Seita.7G146900, Seita.7G157400, Seita.7G158500, Seita.7G160500, Seita.7G161000, Seita.7G161900, Seita.7G162200, Seita.7G162400, Seita.7G163600, Seita.7G163800, Seita.7G163900, Seita.7G169300, Seita.7G199400,
Seita.7G205000, Seita.7G220700, Seita.7G230900, Seita.7G236100, Seita.7G256400, Seita.7G263900, Seita.7G267900, Seita.7G272600, Seita.7G277500, Seita.7G285100, Seita.7G293300, Seita.7G294900, Seita.7G300200, Seita.7G303900, Seita.7G326000, Seita.8G003400, Seita.8G011500, Seita.8G016500, Seita.8G017600, Seita.8G033700, Seita.8G036200, Seita.8G039200, Seita.8G042400, Seita.8G042500, Seita.8G051300,
Seita.8G053900, Seita.8G074000, Seita.8G074600, Seita.8G076500, Seita.8G088500, Seita.8G093700, Seita.8G101200, Seita.8G105200, Seita.8G106500, Seita.8G110600, Seita.8G135900, Seita.8G138800, Seita.8G141500, Seita.8G143400, Seita.8G144500, Seita.8G145700, Seita.8G149600, Seita.8G152700, Seita.8G168600, Seita.8G170400, Seita.8G171700, Seita.8G176200, Seita.8G183500, Seita.8G183600, Seita.8G189200,
Seita.8G193700, Seita.8G195400, Seita.8G199600, Seita.8G202000, Seita.8G202100, Seita.8G207300, Seita.8G208500, Seita.8G213200, Seita.8G213600, Seita.8G215400, Seita.8G237500, Seita.8G244900, Seita.8G251300, Seita.9G006700, Seita.9G012400, Seita.9G021300, Seita.9G022400, Seita.9G022500, Seita.9G023100, Seita.9G030500, Seita.9G032500, Seita.9G033200, Seita.9G034100, Seita.9G039100, Seita.9G043300,
Seita.9G055800, Seita.9G058200, Seita.9G067600, Seita.9G068500, Seita.9G068800, Seita.9G073700, Seita.9G078900, Seita.9G090500, Seita.9G091500, Seita.9G092900, Seita.9G098100, Seita.9G105800, Seita.9G120000, Seita.9G124900, Seita.9G125200, Seita.9G128600, Seita.9G131700, Seita.9G136400, Seita.9G137100, Seita.9G144500, Seita.9G149900, Seita.9G150100, Seita.9G152900, Seita.9G153100, Seita.9G153900,
Seita.9G154700, Seita.9G161100, Seita.9G161200, Seita.9G166900, Seita.9G167200, Seita.9G172100, Seita.9G174400, Seita.9G175100, Seita.9G178800, Seita.9G183100, Seita.9G183400, Seita.9G193000, Seita.9G193600, Seita.9G194000, Seita.9G194100, Seita.9G197100, Seita.9G206000, Seita.9G207200, Seita.9G217400, Seita.9G220400, Seita.9G222100, Seita.9G223400, Seita.9G224200, Seita.9G231600, Seita.9G237400,
Seita.9G238100, Seita.9G240200, Seita.9G243100, Seita.9G243700, Seita.9G250400, Seita.9G258600, Seita.9G265500, Seita.9G271600, Seita.9G272900, Seita.9G275900, Seita.9G278100, Seita.9G286800, Seita.9G289000, Seita.9G295300, Seita.9G315900, Seita.9G318200, Seita.9G328900, Seita.9G330100, Seita.9G344400, Seita.9G365300, Seita.9G370200, Seita.9G374300, Seita.9G375600, Seita.9G393300, Seita.9G400900,
Seita.9G401800, Seita.9G403200, Seita.9G408500, Seita.9G410800, Seita.9G411700, Seita.9G419500, Seita.9G432400, Seita.9G432500, Seita.9G432800, Seita.9G436200, Seita.9G442100, Seita.9G447000, Seita.9G450600, Seita.9G450700, Seita.9G458000, Seita.9G491800, Seita.9G503500, Seita.9G513000, Seita.9G518400, Seita.9G519600, Seita.9G527000, Seita.9G536800, Seita.9G544000, Seita.9G547300, Seita.9G549500,
Seita.9G553000, Seita.9G553900, Seita.9G562700, Seita.9G566200, Seita.9G568200, Seita.9G569600, Seita.J005500

Regulon: Seita.5G433900 targets
